AMP biosynthesis via de novo pathway in Flavobacterium crocinum

Class: Purine metabolism. Proteins placed by automatic annotation (unreviewed entries).

Sub-pathway: AMP from IMP
Step 1 of 2: adenylosuccinate synthase (EC 6.3.4.4). Genes: purA (HYN56_03760, A0A2S1YH65), purA (HYN56_12290, A0A2S1YLM3)
  IMP + L-aspartate + GTP = N(6)-(1,2-dicarboxyethyl)-AMP + GDP + phosphate + 2 H(+) [RHEA:15753]
Step 2 of 2: adenylosuccinate lyase (EC 4.3.2.2). Genes: HYN56_24745 (A0A2S1YTC1)
  N(6)-(1,2-dicarboxyethyl)-AMP = fumarate + AMP [RHEA:16853]
  (2S)-2-[5-amino-1-(5-phospho-beta-D-ribosyl)imidazole-4-carboxamido]succinate = 5-amino-1-(5-phospho-beta-D-ribosyl)imidazole-4-carboxamide + fumarate [RHEA:23920]
